One subsystem of Dekkera_bruxellensis (Yeast-Species-GEMs, models), a genome-scale metabolic model of Brettanomyces bruxellensis: 53 reactions and 26 genes.

- ATP [cytoplasm] + H2O [cytoplasm] -> ADP [cytoplasm] + H+ [extracellular] + phosphate [cytoplasm]. ATPase, cytosolic (EC 3.6.1.5, 3.6.3.6), encoded by A0A3F2YA73_DEKBR.
- 2 ATP + bicarbonate + H2O + L-glutamine -> 2 ADP + carbamoyl phosphate + 2 H+ + L-glutamate + phosphate in the cytoplasm. carbamoyl-phosphate synthase (glutamine-hydrolysing) (EC 2.1.3.2, 6.3.5.5), encoded by (A0A3F2Y751_DEKBR and A0A3F2Y4V0_DEKBR) or (A0A3F2Y0Z6_DEKBR and A0A3F2Y4V0_DEKBR).
- carbamoyl phosphate + L-aspartate -> H+ + N-carbamoyl-L-aspartate + phosphate in the cytoplasm. aspartate carbamoyltransferase (EC 2.1.3.2, 6.3.5.5), encoded by A0A3F2Y751_DEKBR or A0A3F2Y0Z6_DEKBR.
- (S)-dihydroorotate + H2O <-> H+ + N-carbamoyl-L-aspartate in the cytoplasm. dihydroorotase (EC 3.5.2.3), encoded by A0A3F2Y6R2_DEKBR.
- cytidine + GTP -> CMP + GDP + H+ in the cytoplasm. cytidine kinase (GTP) (EC 2.7.1.48), encoded by A0A3F2XZL3_DEKBR.
- cytosine + H+ + H2O -> ammonium + uracil in the cytoplasm. cytosine deaminase (EC 3.5.4.1), encoded by A0A3F2Y1H4_DEKBR.
- dCMP + H+ + H2O <-> ammonium + dUMP in the cytoplasm. dCMP deaminase (EC 3.5.4.12), encoded by A0A3F2XZV3_DEKBR.
- 5,10-methylenetetrahydrofolate + dUMP -> dihydrofolic acid + dTMP in the cytoplasm. thymidylate synthase (EC 2.1.1.45), encoded by A0A3F2Y4I9_DEKBR.
- ATP + dTMP -> ADP + dTDP in the cytoplasm. dTMP kinase (EC 2.7.4.9), encoded by A0A3F2Y7Z2_DEKBR.
- ATP + dTDP -> ADP + dTTP in the cytoplasm. nucleoside diphosphate kinase (EC 2.7.4.6), encoded by A0A3F2Y6K5_DEKBR.
- ATP + dUMP -> ADP + dUDP in the cytoplasm. uridylate kinase (dUMP) (EC 2.7.4.14), encoded by A0A3F2Y4M2_DEKBR.
- ATP + dUDP <-> ADP + dUTP in the cytoplasm. nucleoside diphosphate kinase (EC 2.7.4.6), encoded by A0A3F2Y6K5_DEKBR.
- dUTP + H2O -> diphosphate + dUMP + H+ in the cytoplasm. dUTP diphosphatase (EC 3.6.1.23), encoded by A0A3F2Y9Q9_DEKBR.
- L-allothreonine + NADP(+) <-> H+ + L-2-amino-3-oxobutanoate + NADPH in the cytoplasm. L-allo-threonine dehydrogenase (EC 1.1.1.381), encoded by A0A3F2XYV7_DEKBR.
- L-serine + NADP(+) -> H+ + L-alpha-formylglycine + NADPH in the cytoplasm. L-serine dehydrogenase (EC 1.1.1.381), encoded by A0A3F2XYV7_DEKBR.
- ADP + H2O -> AMP + H+ + phosphate in the cytoplasm. nucleoside diphosphatase (EC 3.6.1.5), encoded by A0A3F2YA73_DEKBR.
- GDP + H2O -> GMP + H+ + phosphate in the cytoplasm. nucleoside diphosphatase (EC 3.6.1.5), encoded by A0A3F2YA73_DEKBR.
- H2O + UDP -> H+ + phosphate + UMP in the cytoplasm. nucleoside diphosphatase (EC 3.6.1.5), encoded by A0A3F2YA73_DEKBR.
- ATP + UMP -> ADP + UDP in the cytoplasm. UMP kinase (EC 2.7.4.14), encoded by A0A3F2Y4M2_DEKBR.
- ATP + GDP -> ADP + GTP in the cytoplasm. nucleoside diphosphate kinase (EC 2.7.4.6), encoded by A0A3F2Y6K5_DEKBR.
- ATP + dIDP <-> ADP + dITP in the cytoplasm. nucleoside diphosphate kinase (EC 2.7.4.6), encoded by A0A3F2Y6K5_DEKBR.
- GTP + H2O -> GDP + H+ + phosphate in the cytoplasm. nucleoside triphosphatase (EC 3.6.1.5), encoded by A0A3F2Y509_DEKBR or VPS1 or A0A3F2Y8W1_DEKBR or A0A3F2YA73_DEKBR.
- ATP + UDP -> ADP + UTP in the cytoplasm. nucleoside-diphosphate kinase (ATP:UDP) (EC 2.7.4.6), encoded by A0A3F2Y6K5_DEKBR.
- ATP + H2O + L-glutamine + UTP -> ADP + CTP + 2 H+ + L-glutamate + phosphate in the cytoplasm. CTP synthase (glutamine) (EC 6.3.4.2), encoded by URA7.
- CTP + H2O -> CDP + H+ + phosphate in the cytoplasm. nucleoside triphosphatase (EC 3.6.1.5), encoded by A0A3F2YA73_DEKBR.
- CDP + H2O -> CMP + H+ + phosphate in the cytoplasm. nucleoside diphosphatase (EC 3.6.1.5), encoded by A0A3F2YA73_DEKBR.
- ATP + CDP -> ADP + CTP in the cytoplasm. nucleoside diphosphate kinase (EC 2.7.4.6), encoded by A0A3F2Y6K5_DEKBR.
- CDP + TRX1 -> dCDP + H2O + TRX1 disulphide in the cytoplasm. ribonucleotide reductase (EC 1.17.4.1), encoded by A0A3F2XX08_DEKBR or A0A3F2Y6Q5_DEKBR or A0A3F2Y8T2_DEKBR.
- ATP + dCDP -> ADP + dCTP in the cytoplasm. nucleoside diphosphate kinase (EC 2.7.4.6), encoded by A0A3F2Y6K5_DEKBR.
- dCTP + H+ + H2O -> ammonium + dUTP in the cytoplasm. dCTP deaminase (EC 3.5.4.12), encoded by A0A3F2XZV3_DEKBR.
- ammonium + ATP + UTP -> ADP + CTP + 2 H+ + phosphate in the cytoplasm. CTP synthase (NH3) (EC 6.3.4.2), encoded by URA7.
- H2O + UTP -> H+ + phosphate + UDP in the cytoplasm. nucleoside triphosphatase (EC 3.6.1.5), encoded by A0A3F2YA73_DEKBR.
- diphosphate + orotidine 5'-(dihydrogen phosphate) <-> orotate + PRPP in the cytoplasm. orotate phosphoribosyltransferase (EC 2.4.2.10), encoded by A0A3F2Y0B7_DEKBR.
- H+ + orotidine 5'-(dihydrogen phosphate) -> CO2 + UMP in the cytoplasm. orotidine-5'-phosphate decarboxylase (EC 4.1.1.23), encoded by A4IEX0_DEKBR.
- nicotinamide ribose + phosphate -> alpha-D-ribose 1-phosphate(2-) + H+ + nicotinamide in the cytoplasm. purine-nucleoside phosphorylase (EC 2.4.2.1, 2.4.2.28, 3.2.2.3), encoded by A0A3F2YAB8_DEKBR and A0A3F2Y5B6_DEKBR and A0A3F2XZW0_DEKBR.
- guanosine + phosphate <-> alpha-D-ribose 1-phosphate(2-) + guanine in the cytoplasm. guanosine phosphorylase (EC 2.4.2.1), encoded by A0A3F2XZW0_DEKBR.
- inosine + phosphate <-> alpha-D-ribose 1-phosphate(2-) + hypoxanthine in the cytoplasm. inosine phosphorylase (EC 2.4.2.1), encoded by A0A3F2XZW0_DEKBR.
- guanosine + phosphate <-> alpha-D-ribose 1-phosphate(2-) + guanine in the mitochondrion. guanosine phosphorylase (EC 2.4.2.1), encoded by A0A3F2XZW0_DEKBR.
- ADP + TRX1 -> dADP + H2O + TRX1 disulphide in the cytoplasm. ribonucleotide reductase (EC 1.17.4.1), encoded by A0A3F2XX08_DEKBR or A0A3F2Y6Q5_DEKBR or A0A3F2Y8T2_DEKBR.
- ATP + dADP -> ADP + dATP in the cytoplasm. nucleoside diphosphate kinase (EC 2.7.4.6), encoded by A0A3F2Y6K5_DEKBR.
- ADP + TRX1 -> dADP + H2O + TRX1 disulphide in the nucleus. ribonucleotide reductase (EC 1.17.4.1), encoded by A0A3F2XX08_DEKBR or A0A3F2Y6Q5_DEKBR or A0A3F2Y8T2_DEKBR.
- CDP + TRX1 -> dCDP + H2O + TRX1 disulphide in the nucleus. ribonucleotide reductase (EC 1.17.4.1), encoded by A0A3F2XX08_DEKBR or A0A3F2Y6Q5_DEKBR or A0A3F2Y8T2_DEKBR.
- GDP + TRX1 -> dGDP + H2O + TRX1 disulphide in the cytoplasm. ribonucleotide reductase (EC 1.17.4.1), encoded by A0A3F2XX08_DEKBR or A0A3F2Y6Q5_DEKBR or A0A3F2Y8T2_DEKBR.
- ATP + dGDP -> ADP + dGTP in the cytoplasm. nucleoside diphosphate kinase (EC 2.7.4.6), encoded by A0A3F2Y6K5_DEKBR.
- GDP + TRX1 -> dGDP + H2O + TRX1 disulphide in the nucleus. ribonucleotide reductase (EC 1.17.4.1), encoded by A0A3F2XX08_DEKBR or A0A3F2Y6Q5_DEKBR or A0A3F2Y8T2_DEKBR.
- ATP + UMP -> ADP + UDP in the nucleus. UMP kinase (EC 2.7.4.14), encoded by A0A3F2Y4M2_DEKBR.
- ATP + uridine -> ADP + H+ + UMP in the cytoplasm. uridine kinase (ATP:uridine) (EC 2.7.1.48), encoded by A0A3F2XZL3_DEKBR.
- GTP + uridine -> GDP + H+ + UMP in the cytoplasm. uridine kinase (GTP:uridine) (EC 2.7.1.48), encoded by A0A3F2XZL3_DEKBR.
- ATP + dUMP -> ADP + dUDP in the nucleus. uridylate kinase (dUMP) (EC 2.7.4.14), encoded by A0A3F2Y4M2_DEKBR.
- H2O + uridine -> D-ribose + uracil in the cytoplasm. uridine hydrolase (EC 3.2.2.3), encoded by A0A3F2YAB8_DEKBR.
- H2O + IDP -> H+ + IMP + phosphate in the cytoplasm. nucleoside diphosphatase (EC 3.6.1.5), encoded by A0A3F2YA73_DEKBR.
- ATP + IDP -> ADP + ITP in the cytoplasm. nucleoside diphosphate kinase (EC 2.7.4.6), encoded by A0A3F2Y6K5_DEKBR.
- H2O + ITP -> H+ + IDP + phosphate in the cytoplasm. nucleoside triphosphatase (EC 3.6.1.5), encoded by A0A3F2YA73_DEKBR.

Subsystem: Pyrimidine metabolism